D-alanine biosynthesis in Pseudomonas bijieensis

Class: Amino-acid biosynthesis. Proteins placed by automatic annotation (unreviewed entries).

Sub-pathway: D-alanine from L-alanine
Step 1 of 1: alanine racemase (EC 5.1.1.1). Genes: alr (GN234_19170, A0A6N1CHY4)
  L-alanine = D-alanine [RHEA:20249]
